Organism: Ostreococcus lucimarinus
Source: MapMan bin assignment (Mercator4 X4, Ensembl Plants 39)

Genes assigned to this bin (1):
- OSTLU_38170 (predicted protein)

MapMan bin: RNA processing > RNA modification > thiolation > CTU1-URM1 pathway > URM1 activation protein
Identifier: 16.7.4.1.3
Parent bin: RNA processing > RNA modification > thiolation > CTU1-URM1 pathway
